Pentose phosphate pathway - Lacticaseibacillus parahuelsenbergensis
KEGG pathway lpah00030
Organism: Lacticaseibacillus parahuelsenbergensis (Prokaryotes > Bacteria > Bacilli > Lacticaseibacillus)
The steps and any description are KEGG's general ones. This genome's genes are matched to them by orthology.
Only part of this genome's gene assignments is listed here.
Class: Metabolism > Carbohydrate metabolism

[Formaldehyde assimilation, ribulose monophosphate pathway (module M00345, complete in this genome)]
1) D-Ribulose 5-phosphate + Formaldehyde <=> D-arabino-Hex-3-ulose 6-phosphate (R05338, EC 4.1.2.43). Catalysed by 3-hexulose-6-phosphate synthase: LACPH_002725.
2) D-arabino-Hex-3-ulose 6-phosphate <=> D-Fructose 6-phosphate (R05339, EC 5.3.1.27). Catalysed by 6-phospho-3-hexuloisomerase: hxlB (LACPH_002726).
3) D-Fructose 6-phosphate => D-Fructose 1,6-bisphosphate. ATP + D-Fructose 6-phosphate <=> ADP + D-Fructose 1,6-bisphosphate (R00756, EC 2.7.1.11). Catalysed by 6-phosphofructokinase 1: pfkA (LACPH_001266).
4) D-Fructose 1,6-bisphosphate <=> D-Glyceraldehyde 3-phosphate. D-Fructose 1,6-bisphosphate <=> Glycerone phosphate + D-Glyceraldehyde 3-phosphate (R01068, EC 4.1.2.13). Catalysed by fructose-bisphosphate aldolase, class II: LACPH_000346.

[Pentose phosphate pathway (Pentose phosphate cycle) (module M00004, partly present)]
1) beta-D-Glucose 6-phosphate => D-Glucono-1,5-lactone 6-phosphate. beta-D-Glucose 6-phosphate + NADP+ <=> D-Glucono-1,5-lactone 6-phosphate + NADPH + H+ (R02736, EC 1.1.1.363, 1.1.1.49). Catalysed by glucose-6-phosphate 1-dehydrogenase: zwf (LACPH_000255), zwf (LACPH_000707). Alternatively: beta-D-Glucose 6-phosphate + NAD+ <=> D-Glucono-1,5-lactone 6-phosphate + NADH + H+ (R10907, EC 1.1.1.363). Catalysed by glucose-6-phosphate 1-dehydrogenase: zwf.
2) D-Glucono-1,5-lactone 6-phosphate => 6-Phospho-D-gluconate. Reaction R02035.
3) 6-Phospho-D-gluconate => D-Ribulose 5-phosphate. 6-Phospho-D-gluconate + NADP+ <=> D-Ribulose 5-phosphate + CO2 + NADPH + H+ (R01528, EC 1.1.1.44). Catalysed by 6-phosphogluconate dehydrogenase: gnd (LACPH_000237), gndA (LACPH_001560). Alternatively: 6-Phospho-D-gluconate + NAD+ <=> D-Ribulose 5-phosphate + CO2 + NADH + H+ (R10221, EC 1.1.1.343). Catalysed by 6-phosphogluconate dehydrogenase: gnd, gndA.
4) D-Ribulose 5-phosphate <=> D-Xylulose 5-phosphate (R01529, EC 5.1.3.1). Catalysed by ribulose-phosphate 3-epimerase: rpe (LACPH_001500), rpe (LACPH_002647).
5) From the product of step 3: D-Ribulose 5-phosphate <=> D-Ribose 5-phosphate. D-Ribose 5-phosphate <=> D-Ribulose 5-phosphate (R01056, EC 5.3.1.6). Catalysed by ribose 5-phosphate isomerase A: rpiA (LACPH_002576).
6) D-Ribose 5-phosphate + D-Xylulose 5-phosphate <=> Sedoheptulose 7-phosphate + D-Glyceraldehyde 3-phosphate. Reaction R01641.
7) Sedoheptulose 7-phosphate + D-Glyceraldehyde 3-phosphate <=> D-Erythrose 4-phosphate + D-Fructose 6-phosphate. Reaction R08575.
8) D-Erythrose 4-phosphate + D-Xylulose 5-phosphate <=> D-Fructose 6-phosphate + D-Glyceraldehyde 3-phosphate. Reaction R01067.
9) D-Fructose 6-phosphate <=> alpha-D-Glucose 6-phosphate. alpha-D-Glucose 6-phosphate <=> D-Fructose 6-phosphate (R13199, EC 5.3.1.9). Catalysed by glucose-6-phosphate isomerase: LACPH_001050.
10) alpha-D-Glucose 6-phosphate <=> beta-D-Glucose 6-phosphate (R02739, EC 5.3.1.9). Catalysed by glucose-6-phosphate isomerase: LACPH_001050.

[Further reactions]
* alpha-D-Glucose 6-phosphate <=> beta-D-Fructose 6-phosphate (R02740, EC 5.3.1.9). Catalysed by glucose-6-phosphate isomerase: LACPH_001050.
* D-Gluconic acid => 6-Phospho-D-gluconate. ATP + D-Gluconic acid <=> ADP + 6-Phospho-D-gluconate (R01737, EC 2.7.1.12). Catalysed by gluconokinase: gntK (LACPH_000238).
* D-Ribose <=> D-Ribose 5-phosphate. ATP + D-Ribose <=> ADP + D-Ribose 5-phosphate (R01051, EC 2.7.1.15). Catalysed by ribokinase: rbsK (LACPH_000325).
* alpha-D-Ribose 1-phosphate <=> D-Ribose 5-phosphate (R01057, EC 5.4.2.7). Catalysed by phosphopentomutase: LACPH_000275, LACPH_002192.
* 2-Deoxy-D-ribose 1-phosphate <=> 2-Deoxy-D-ribose 5-phosphate (R02749, EC 5.4.2.7). Catalysed by phosphopentomutase: LACPH_000275, LACPH_002192.
* 2-Deoxy-D-ribose 5-phosphate <=> D-Glyceraldehyde 3-phosphate. 2-Deoxy-D-ribose 5-phosphate <=> D-Glyceraldehyde 3-phosphate + Acetaldehyde (R01066, EC 4.1.2.4). Catalysed by deoxyribose-phosphate aldolase: deoC (LACPH_000274).
* Deoxyribose <=> 2-Deoxy-D-ribose 5-phosphate. 2-Deoxy-D-ribose 5-phosphate + ADP <=> Deoxyribose + ATP (R02750, EC 2.7.1.15). Catalysed by ribokinase: rbsK.

[Modules complete in this genome]
* Formaldehyde assimilation, ribulose monophosphate pathway (M00345)
* Pentose phosphate pathway, archaea, fructose-6P => ribose-5P (M00580)
